# Redox homeostasis > glutathione-based redox regulation > glutathione biosynthesis > gamma-glutamyl:cysteine ligase

Organism: Zostera marina
Source: MapMan bin assignment (PLAZA 5.0)

Genes assigned to this bin (1):
- Zosma01g24160

Identifier: 10.3.1.1
Parent bin: Redox homeostasis > glutathione-based redox regulation > glutathione biosynthesis
